Phosphatidylethanolamine biosynthesis in Pseudazoarcus pumilus

Class: Phospholipid metabolism. Proteins placed by automatic annotation (unreviewed entries).

Sub-pathway: phosphatidylethanolamine from CDP-diacylglycerol
Step 2 of 2: phosphatidylserine decarboxylase (EC 4.1.1.65). Genes: psd (C0099_08540, A0A2I6S6V9)
  a 1,2-diacyl-sn-glycero-3-phospho-L-serine + H(+) = a 1,2-diacyl-sn-glycero-3-phosphoethanolamine + CO2 [RHEA:20828]
